Organism: Dictyostelium discoideum

Inferred computationally, by protein orthology, from the curated human pathway; names of forms and residue numbers follow that pathway's proteins.

Steps:

Reaction 1: DNA ligase I ligates single stranded nick in double stranded DNA
Inputs: DNA containing single strand nick (5' phosphate, 3' hydroxyl) + ATP
Outputs: Repaired double-stranded DNA + AMP + PPi
Location: nucleoplasm
Enzyme or catalyst: LIG1, DNA ligase activity (EC 6.5.1)
PMID: 16464020, 11698410, 16143102, 3004351, 16188885, 21561855, 16855289

Participating genes (1): lig1

These steps make up the pathway: Mismatch repair (MMR) directed by MSH2:MSH3 (MutSbeta)
Reactome R-DDI-5358606; GO: mismatch repair (GO:0006298)

Parent pathway: MMR

PMID: 9294177, 11920679, 9677427, 9671718, 8805365